Pathway: Apoptosis - fly - Papio anubis (olive baboon)
KEGG pathway panu04214
Organism: Papio anubis (olive baboon) (Eukaryotes > Animals > Mammals > Primates)
Genes are placed on KEGG's reference pathway by orthology. The organism may not use every step.
Class: Cellular Processes > Cell growth and death

Apoptosis, or programmed cell death, is a critical factor in homeostasis in all multicellular organisms, playing a crucial role in removing excess unwanted cells without stimulation of an immune response. Caspases are the central components of the apoptotic response. In Drosophila, Dark promotes activation of the initiator caspase Dronc. Drosophila inhibitor of apoptosis protein 1 (DIAP1) inhibits Dronc and the effector caspases Drice and Dcp-1. RHG family proteins such as Rpr, Hid, Grim, Sickle, and Jafrac-2 promote cell death, in part by disrupting DIAP1's ability to inhibit caspase activity. Proapoptotic proteins such as caspases and RHG proteins are regulated through multiple pathways. The Drosophila steroid hormone ecdysone mediates cell death by controling the up-regulation of a number of proapoptotic genes. Cytotoxic stress such as DNA damage can activate P53, which in turn induces the expression of RHG genes. Eiger can initiate cell death through an IAP-sensitive cell death pathway via JNK signaling. Hid, a member of the RHG family, is negatively regulated by the epidermal growth factor (EGF) receptor-dependent survival signaling and positively regulated by the tumor suppressors Hippo, Salvador, and Warts.

Interactions and regulation (reference wiring, genes placed by orthology):
- Key: -> activation, -| inhibition, => induced expression, =| repressed expression, --- binding, -+- dissociation, ..> indirect effect, -/- lost interaction, ... state change.
- ELF4/ELF1/ELF2 => CASP7
- PRDX4/PRDX2 -| XIAP/100998457 [XIAP]
- XIAP/100998457 [XIAP] -| CASP7; TRAF4/101012840 [TRAF4]
- CASP7 -| BTF3L4/BTF3/116275423 [EGD1]; LMNB1/116271713 [LMNB]; EIF5; PARP1
- TRAF4/101012840 [TRAF4] -> MAP3K5
- MAP3K5 -> MAPK10/MAPK8/MAPK9 (indirect effect)
- MAPK10/MAPK8/MAPK9 -> JUN (phosphorylation)
- JUN => DUSP10
- DUSP10 -| MAPK10/MAPK8/MAPK9
- EIF2AK3 -> ATF4
- ATF4 -| XIAP/100998457 [XIAP] (repression)
- HTRA2 -| XIAP/100998457 [XIAP]
- CASP8 -> CASP7
- EGFR -> KRAS
- KRAS -> BRAF
- BRAF -> MAPK3/MAPK1
- the complex of STK3 + SAV1 + LATS2/LATS1 -| XIAP/100998457 [XIAP] (repression)
- ATM -> TP63
- ATR -> TP63
- TRAF6 -> the complex of TAB2 + MAP3K7
- MAP3K7 -> MAP2K7 (phosphorylation)
- MAP2K7 -> MAPK10/MAPK8/MAPK9 (phosphorylation)

Genes:
- BTF3L4 (101006002): nascent polypeptide-associated complex subunit beta [K01527]
- BTF3 (101026554): nascent polypeptide-associated complex subunit beta [K01527]
- 116275423: nascent polypeptide-associated complex subunit beta [K01527]
- APAF1 (101023208): apoptotic protease-activating factor 1 isoform X1 [K02084]
- BOK (101021674): bcl-2-related ovarian killer protein [K02561]
- TRAF6 (101002649): TNF receptor-associated factor 6 [K03175; EC 2.3.2.27]
- EIF5 (101019311): translation initiation factor 5 [K03262]
- PRDX4 (101001644): peroxiredoxin-4 isoform X1 [K03386; EC 1.11.1.24]
- PRDX2 (101005135): peroxiredoxin-2 isoform X2 [K03386; EC 1.11.1.24]
- EGFR (101003588): epidermal growth factor receptor isoform X1 [K04361; EC 2.7.10.1]
- BRAF (101022780): serine/threonine-protein kinase B-raf isoform X1 [K04365; EC 2.7.11.1]
- MAPK3 (101006756): mitogen-activated protein kinase 3 isoform X1 [K04371; EC 2.7.11.24]
- MAPK1 (101012041): mitogen-activated protein kinase 1 [K04371; EC 2.7.11.24]
- ATF4 (101013627): cyclic AMP-dependent transcription factor ATF-4 [K04374]
- CASP7 (100999117): caspase-7 isoform X1 [K04397; EC 3.4.22.60]
- CASP8 (101009470): caspase-8 isoform X1 [K04398; EC 3.4.22.61]
- TAB2 (100997900): TGF-beta-activated kinase 1 and MAP3K7-binding protein 2 isoform X1 [K04404]
- STK3 (101010619): serine/threonine kinase 3 [K04412]
- MAP3K5 (101002917): mitogen-activated protein kinase kinase kinase 5 isoform X1 [K04426; EC 2.7.11.25]
- MAP3K7 (101013055): mitogen-activated protein kinase kinase kinase 7 isoform X1 [K04427; EC 2.7.11.25]
- MAP2K7 (101011807): dual specificity mitogen-activated protein kinase kinase 7 isoform X1 [K04431; EC 2.7.12.2]
- MAPK10 (101005010): mitogen-activated protein kinase 10 isoform X3 [K04440; EC 2.7.11.24]
- MAPK8 (101019884): mitogen-activated protein kinase 8 isoform X1 [K04440; EC 2.7.11.24]
- MAPK9 (101022320): mitogen-activated protein kinase 9 isoform X1 [K04440; EC 2.7.11.24]
- JUN (101010894): transcription factor AP-1 [K04448]
- 100998457: LOW QUALITY PROTEIN: baculoviral IAP repeat-containing protein 8 [K04725; EC 2.3.2.27]
- XIAP (101022825): E3 ubiquitin-protein ligase XIAP [K04725; EC 2.3.2.27]
- AIFM1 (101004691): apoptosis-inducing factor 1, mitochondrial isoform X1 [K04727; EC 1.-.-.-]
- ATM (101021695): serine-protein kinase ATM isoform X1 [K04728; EC 2.7.11.1]
- TSPO2 (101020668): translocator protein 2 isoform X1 [K05770]
- TSPO (101025066): translocator protein isoform X2 [K05770]
- MFN2 (101024137): mitofusin-2 [K06030; EC 3.6.5.-]
- ATR (101017442): serine/threonine-protein kinase ATR isoform X1 [K06640; EC 2.7.11.1]
- LMNB1 (101020340): lamin-B1 [K07611]
- 116271713: lamin B [K07611]
- KRAS (101017528): GTPase KRas isoform X2 [K07827]
- RHOT1 (101001042): mitochondrial Rho GTPase 1 [K07870; EC 3.6.5.-]
- HTRA2 (100999628): serine protease HTRA2, mitochondrial isoform X1 [K08669; EC 3.4.21.108]
- 100997503: cytochrome c [K08738]
- 100997529: cytochrome c [K08738]
- 101008579: cytochrome c [K08738]
- 101014039: cytochrome c [K08738]
- 101014473: cytochrome c [K08738]
- 101019410: cytochrome c [K08738]
- 101020480: cytochrome c [K08738]
- 101021327: cytochrome c [K08738]
- 101021349: cytochrome c [K08738]
- 101025906: cytochrome c [K08738]
- 103878393: cytochrome c [K08738]
- 108582823: cytochrome c [K08738]
- LATS2 (100999293): serine/threonine-protein kinase LATS2 isoform X1 [K08791; EC 2.7.11.1]
- LATS1 (101026177): serine/threonine-protein kinase LATS1 isoform X1 [K08791; EC 2.7.11.1]
- EIF2AK3 (101007255): eukaryotic translation initiation factor 2-alpha kinase 3 isoform X1 [K08860; EC 2.7.11.1]
- ELF4 (101004101): E74-like factor 1/2/4 [K09428]
- ELF1 (101020188): E74-like factor 1/2/4 [K09428]
- ELF2 (101026899): E74-like factor 1/2/4 [K09428]
- TRAF4 (100998010): TNF receptor-associated factor 4 [K09848]
- 101012840: TNF receptor-associated factor 4 [K09848]
- TP63 (101024518): tumor protein p63 [K10149]
- BIRC6 (100999515): baculoviral IAP repeat-containing protein 6 isoform X1 [K10586; EC 2.3.2.23]
- SAV1 (101006986): scaffold protein salvador [K16686]
- DNM1L (101017170): dynamin-1-like protein isoform X4 [K17065; EC 3.6.5.5]
- DUSP10 (101000553): dual specificity protein phosphatase 10 [K20216; EC 3.1.3.16, 3.1.3.48]
- PARP1 (101009923): poly [ADP-ribose] polymerase 1 [K24070; EC 2.4.2.30]
